Carbon fixation in photosynthetic organisms - Parolsenella catena
KEGG pathway pcat00710
Organism: Parolsenella catena (Prokaryotes > Bacteria > Actinomycetota > Parolsenella)
Genes are placed on KEGG's reference pathway by orthology. The organism may not use every step.
Class: Metabolism > Energy metabolism

[Reductive pentose phosphate cycle (Calvin cycle) (module M00165, partly present)]
(1) CO2 + D-Ribulose 1,5-bisphosphate => 3-Phospho-D-glycerate. Reaction R00024. No gene is listed for this step.
(2) 3-Phospho-D-glycerate => 3-Phospho-D-glyceroyl phosphate. ATP + 3-Phospho-D-glycerate <=> ADP + 3-Phospho-D-glyceroyl phosphate (R01512, EC 2.7.2.3). Catalysed by phosphoglycerate kinase: pgk (Pcatena_04080).
(3) 3-Phospho-D-glyceroyl phosphate => D-Glyceraldehyde 3-phosphate. D-Glyceraldehyde 3-phosphate + Orthophosphate + NAD+ <=> 3-Phospho-D-glyceroyl phosphate + NADH + H+ (R01061, EC 1.2.1.12). Catalysed by glyceraldehyde 3-phosphate dehydrogenase (phosphorylating): gapA (Pcatena_04070).
(4) D-Glyceraldehyde 3-phosphate <=> Glycerone phosphate (R01015, EC 5.3.1.1). Catalysed by triosephosphate isomerase (TIM): tpiA_1 (Pcatena_02020), tpiA_2 (Pcatena_04090).
(5) D-Glyceraldehyde 3-phosphate + Glycerone phosphate => D-Fructose 1,6-bisphosphate. D-Fructose 1,6-bisphosphate <=> Glycerone phosphate + D-Glyceraldehyde 3-phosphate (R01068, EC 4.1.2.13). Catalysed by fructose-bisphosphate aldolase, class II: fba_1 (Pcatena_02040), fba_2 (Pcatena_10340).
(6) D-Fructose 1,6-bisphosphate => D-Fructose 6-phosphate. D-Fructose 1,6-bisphosphate + H2O <=> D-Fructose 6-phosphate + Orthophosphate (R00762, EC 3.1.3.11). Catalysed by fructose-1,6-bisphosphatase III: fbp_2 (Pcatena_07050).
(7) D-Fructose 6-phosphate + D-Glyceraldehyde 3-phosphate <=> D-Erythrose 4-phosphate + D-Xylulose 5-phosphate (R01067, EC 2.2.1.1). Catalysed by transketolase: pdhB (Pcatena_15050), tktA (Pcatena_15060).
(8) D-Erythrose 4-phosphate + Glycerone phosphate => Sedoheptulose 1,7-bisphosphate. Sedoheptulose 1,7-bisphosphate <=> Glycerone phosphate + D-Erythrose 4-phosphate (R01829, EC 4.1.2.13). Catalysed by fructose-bisphosphate aldolase, class II: fba_1, fba_2.
(9) From the product of step 7: D-Erythrose 4-phosphate + D-Fructose 6-phosphate => Sedoheptulose 7-phosphate + D-Glyceraldehyde 3-phosphate. Sedoheptulose 7-phosphate + D-Glyceraldehyde 3-phosphate <=> D-Erythrose 4-phosphate + D-Fructose 6-phosphate (R08575, EC 2.2.1.2). Catalysed by transaldolase: talA_2 (Pcatena_15030).
(10) From the product of step 8: Sedoheptulose 1,7-bisphosphate => Sedoheptulose 7-phosphate. Reaction R01845. No gene is listed for this step.
(11) Sedoheptulose 7-phosphate + D-Glyceraldehyde 3-phosphate <=> D-Ribose 5-phosphate + D-Xylulose 5-phosphate (R01641, EC 2.2.1.1). Catalysed by transketolase: pdhB, tktA.
(12) D-Ribose 5-phosphate <=> D-Ribulose 5-phosphate (R01056, EC 5.3.1.6). Catalysed by ribose 5-phosphate isomerase B: lacA (Pcatena_15250).
(13) From the product of step 11: D-Xylulose 5-phosphate => D-Ribulose 5-phosphate. D-Ribulose 5-phosphate <=> D-Xylulose 5-phosphate (R01529, EC 5.1.3.1). Catalysed by ribulose-phosphate 3-epimerase: rpe_1 (Pcatena_00460), rpe_2 (Pcatena_08010).
(14) D-Ribulose 5-phosphate => D-Ribulose 1,5-bisphosphate. Reaction R01523. No gene is listed for this step.

[C4-dicarboxylic acid cycle, phosphoenolpyruvate carboxykinase type (module M00170, partly present)]
(1) Phosphoenolpyruvate => Oxaloacetate. Orthophosphate + Oxaloacetate <=> H2O + Phosphoenolpyruvate + CO2 (R00345, EC 4.1.1.31). Catalysed by phosphoenolpyruvate carboxylase: ppc (Pcatena_10600).
(2) Oxaloacetate <=> L-Aspartate. Reaction R00355. No gene is listed for this step.
(3) L-Aspartate <=> Oxaloacetate. Reaction R00355. No gene is listed for this step.
(4) Oxaloacetate => Phosphoenolpyruvate. ATP + Oxaloacetate <=> ADP + Phosphoenolpyruvate + CO2 (R00341, EC 4.1.1.49). Catalysed by phosphoenolpyruvate carboxykinase (ATP): pckA (Pcatena_06990).

[Further reactions]
Pyruvate => Phosphoenolpyruvate. ATP + Pyruvate + Orthophosphate <=> AMP + Phosphoenolpyruvate + Diphosphate (R00206, EC 2.7.9.1). Catalysed by pyruvate, orthophosphate dikinase: ppdK (Pcatena_11820).
